Purine nucleoside salvage in Thermanaeromonas toyohensis ToBE

Class: Purine metabolism. Proteins placed by automatic annotation (unreviewed entries).

Member: purine-nucleoside phosphorylase (EC 2.4.2.1). Genes: SAMN00808754_2900 (A0A1W1W1I9)
  a purine D-ribonucleoside + phosphate = a purine nucleobase + alpha-D-ribose 1-phosphate [RHEA:19805]
